Isoleucine, leucine, valine biosynthesis in Thermocaproicibacter melissae MDTJ8

Genome GCF_024498295.1 (Clostridia); 10 of 11 orthologous groups present.

- IlvA, Threonine deaminase (COG1171; EC 4.3.1.19): NOG13_RS07305 (WP_283109915.1, 397 aa)
- IlvB, Acetolactate synthase large subunit (COG0028; EC 2.2.1.6): NOG13_RS07295 (WP_283109913.1, 555 aa), NOG13_RS07795 (WP_283110004.1, 539 aa)
- IlvH, Acetolactate synthase small subunit (COG0440; EC 2.2.1.6): NOG13_RS07300 (WP_283109914.1, 163 aa), NOG13_RS07800 (WP_283110005.1, 168 aa)
- IlvC, Ketol-acid reductoisomerase (COG0059; EC 1.1.1.86): NOG13_RS07805 (WP_283110006.1, 336 aa)
- IlvD, Dihydroxyacid dehydratase (COG0129; EC 4.2.1.9): NOG13_RS00600 (WP_283110388.1, 551 aa)
- LeuA, Isopropylmalate synthase (COG0119; EC 2.3.3.13): NOG13_RS08280 (WP_283110091.1, 568 aa)
- LeuC, 3-isopropylmalate dehydratase large subunit (COG0065; EC 4.2.1.33): NOG13_RS00585 (WP_283110385.1, 425 aa)
- LeuD, 3-isopropylmalate dehydratase small subunit (COG0066; EC 4.2.1.33): NOG13_RS00580 (WP_283110384.1, 160 aa)
- IlvE, Branched-chain amino acid aminotransferase (COG0115; EC 2.6.1.42): NOG13_RS03725 (WP_283110934.1, 356 aa), NOG13_RS05395 (WP_283109557.1, 288 aa)
- AspB, Alanine aminotransferase (COG0436; EC 2.6.1.2): NOG13_RS03360 (WP_283111140.1, 406 aa), NOG13_RS03495 (WP_283111143.1, 391 aa)
Not found in this genome: TyrB (COG1448)
